A KEGG organism pathway
Organism: Planococcus kocurii (Prokaryotes > Bacteria > Bacilli > Planococcus)
Projected from a reference pathway through KEGG orthologs, so not all of it need apply to this organism.

[Reactions]
* D-Ornithine <=> 5-Amino-2-oxopentanoic acid. D-Ornithine + 2-Oxo acid <=> 5-Amino-2-oxopentanoic acid + D-Amino acid (R02459, EC 2.6.1.21). Catalysed by D-alanine transaminase: AUO94_10835.
* D-Arginine <=> 5-Guanidino-2-oxopentanoate. D-Arginine + 2-Oxo acid <=> 5-Guanidino-2-oxopentanoate + D-Amino acid (R02924, EC 2.6.1.21). Catalysed by D-alanine transaminase: AUO94_10835.
* L-Alanine <=> D-Alanine (R00401, EC 5.1.1.1). Catalysed by alanine racemase: AUO94_14420.
* D-Alanine <=> Pyruvate. D-Alanine + 2-Oxoglutarate <=> Pyruvate + D-Glutamate (R01148, EC 2.6.1.21). Catalysed by D-alanine transaminase: AUO94_10835.
* D-Alanine => D-Alanyl-D-alanine. ATP + 2 D-Alanine <=> ADP + Orthophosphate + D-Alanyl-D-alanine (R01150, EC 6.3.2.4). Catalysed by D-alanine-D-alanine ligase: ddl (AUO94_14460).
* D-Alanine <=> Pyruvate. D-Amino acid + Pyruvate <=> 2-Oxo acid + D-Alanine (R01344, EC 2.6.1.21). Catalysed by D-alanine transaminase: AUO94_10835.
* D-Glutamine => D-Glutamate. D-Glutamine + H2O <=> D-Glutamate + Ammonia (R01579, EC 3.5.1.2). Catalysed by glutaminase: AUO94_02885; phosphoribosylformylglycinamidine synthase subunit PurQ / glutaminase: AUO94_12575.
* D-Glutamate => UDP-N-acetylmuramoyl-L-alanyl-D-glutamate. ATP + UDP-N-acetylmuramoyl-L-alanine + D-Glutamate <=> ADP + Orthophosphate + UDP-N-acetylmuramoyl-L-alanyl-D-glutamate (R02783, EC 6.3.2.9). Catalysed by UDP-N-acetylmuramoylalanine--D-glutamate ligase: murD (AUO94_05835).
* N-Acetyl-D-glutamate <=> N-Acetyl-L-glutamate (R13097, EC 5.1.1.25). Catalysed by L-Ala-D/L-Glu epimerase / N-acetyl-D-glutamate racemase: AUO94_03285.
* L-Glutamate <=> D-Glutamate (R00260, EC 5.1.1.3). Catalysed by glutamate racemase: AUO94_10250.
* D-Serine <=> Pyruvate. D-Serine <=> Pyruvate + Ammonia (R00221, EC 4.3.1.18). Catalysed by D-serine dehydratase: AUO94_05970.
* D-Phenylalanine <=> Phenylpyruvate. D-Phenylalanine + 2-Oxoglutarate <=> Phenylpyruvate + D-Glutamate (R01582, EC 2.6.1.21). Catalysed by D-alanine transaminase: AUO94_10835.
* LL-2,6-Diaminoheptanedioate <=> meso-2,6-Diaminoheptanedioate (R02735, EC 5.1.1.7). Catalysed by diaminopimelate epimerase: AUO94_07885.
* meso-2,6-Diaminoheptanedioate => L-Lysine. meso-2,6-Diaminoheptanedioate <=> L-Lysine + CO2 (R00451, EC 4.1.1.20). Catalysed by diaminopimelate decarboxylase: AUO94_06595.
* D-Lysine => 6-Amino-2-oxohexanoate. D-Lysine + 2-Oxo acid <=> 6-Amino-2-oxohexanoate + D-Amino acid (R02851, EC 2.6.1.21). Catalysed by D-alanine transaminase: AUO94_10835.

This pathway is D-Amino acid metabolism - Planococcus kocurii.
KEGG pathway pku00470
Class: Metabolism > Metabolism of other amino acids
